# Non-homologous end-joining - Nocardia terpenica
KEGG pathway ntp03450
Organism: Nocardia terpenica (Prokaryotes > Bacteria > Actinomycetota > Nocardia)
Genes are placed on KEGG's reference pathway by orthology. The organism may not use every step.
Class: Genetic Information Processing > Replication and repair

Nonhomologous end joining (NHEJ) eliminates DNA double-strand breaks (DSBs) by direct ligation. NHEJ involves binding of the KU heterodimer to double-stranded DNA ends, recruitment of DNA-PKcs (MRX complex in yeast), processing of ends, and recruitment of the DNA ligase IV (LIG4)-XRCC4 complex, which brings about ligation. A recent study shows that bacteria accomplish NHEJ using just two proteins (Ku and DNA ligase), whereas eukaryotes require many factors. NHEJ repairs DSBs at all stages of the cell cycle, bringing about the ligation of two DNA DSBs without the need for sequence homology, and so is error-prone.

Genes:
* CRH09_21985: Ku protein [K10979]
* CRH09_04330: ATP-dependent DNA ligase [K01971; EC 6.5.1.1]
* CRH09_20900: hypothetical protein [K01971; EC 6.5.1.1]
* CRH09_35330: ATP-dependent DNA ligase [K01971; EC 6.5.1.1]
